Organism: Homo sapiens
Evidence: text mining, prediction, high-throughput screens or automatic expansion of pathway diagrams; not curated as such by hand

Text-mined or predicted regulation:
Transcription factors without a cited paper, each regulates transcription of [this gene product]: BATF, BCL11A, CHD2, E2F6, EBF1, EP300, IRF4, MEF2A, MEF2C, NFKB1, PAX5, POU2F2, RXRA, SMC3, SP1, SPI1, SRF, STAT3, TBP, TCF12, USF1 [ENCODE-distal]; CEBPA, ESR1, FOXA1, GATA2, GATA3, HNF4A, STAT1 [PAZAR, DoRothEA confidence D]; CTCF [ENCODE-distal, ENCODE-proximal, PAZAR, DoRothEA confidence D]; EGR1 [ENCODE-distal, PAZAR, DoRothEA confidence D]; ESR2, GRHL2, TCF7L2, ZNF175, ZNF217 [ReMap, DoRothEA confidence D]; RAD21 [ENCODE-distal, ENCODE-proximal]; TFAP2C [ARACNe-GTEx, PAZAR, DoRothEA confidence D]

Target: PERP
Identifier: Q96FX8
Protein name: p53 apoptosis effector related to PMP-22